Fatty acid biosynthesis - Thioalkalivibrio paradoxus
KEGG pathway tti00061
Organism: Thioalkalivibrio paradoxus (Prokaryotes > Bacteria > other Gammaproteobacteria > Thioalkalivibrio)
Derived from the reference map by orthology, which does not show that the pathway is active here.
Class: Metabolism > Lipid metabolism

[Fatty acid biosynthesis, elongation (module M00083, complete in this genome)]
1) Acetyl-[acyl-carrier protein] + Malonyl-[acyl-carrier protein] => Acetoacetyl-[acp]. Acetyl-[acyl-carrier protein] + Malonyl-[acyl-carrier protein] <=> Acetoacetyl-[acp] + CO2 + Acyl-carrier protein (R04355, EC 2.3.1.179). Catalysed by 3-oxoacyl-[acyl-carrier-protein] synthase II: THITH_08735.
2) Acetoacetyl-[acp] <=> (3R)-3-Hydroxybutanoyl-[acyl-carrier protein]. (3R)-3-Hydroxybutanoyl-[acyl-carrier protein] + NADP+ <=> Acetoacetyl-[acp] + NADPH + H+ (R04533, EC 1.1.1.100). Catalysed by 3-oxoacyl-[acyl-carrier protein] reductase: THITH_04725, THITH_08745.
3) (3R)-3-Hydroxybutanoyl-[acyl-carrier protein] <=> But-2-enoyl-[acyl-carrier protein]. (3R)-3-Hydroxybutanoyl-[acyl-carrier protein] <=> But-2-enoyl-[acyl-carrier protein] + H2O (R04428, EC 4.2.1.59). Catalysed by 3-hydroxyacyl-[acyl-carrier protein] dehydratase / trans-2-decenoyl-[acyl-carrier protein] isomerase: THITH_04415; 3-hydroxyacyl-[acyl-carrier-protein] dehydratase: THITH_10405.
4) But-2-enoyl-[acyl-carrier protein] <=> Butyryl-[acp]. Butyryl-[acp] + NAD+ <=> But-2-enoyl-[acyl-carrier protein] + NADH + H+ (R04429, EC 1.3.1.9). Catalysed by enoyl-[acyl-carrier protein] reductase I: THITH_07750, THITH_13205. Alternatively: Butyryl-[acp] + NADP+ <=> But-2-enoyl-[acyl-carrier protein] + NADPH + H+ (R04430, EC 1.3.1.10). Catalysed by enoyl-[acyl-carrier protein] reductase I: THITH_07750, THITH_13205.
5) Butyryl-[acp] + Malonyl-[acyl-carrier protein] => 3-Oxohexanoyl-[acp]. Butyryl-[acp] + Malonyl-[acyl-carrier protein] <=> 3-Oxohexanoyl-[acp] + CO2 + Acyl-carrier protein (R04952, EC 2.3.1.179). Catalysed by 3-oxoacyl-[acyl-carrier-protein] synthase II: THITH_08735.
6) 3-Oxohexanoyl-[acp] <=> (3R)-3-Hydroxyhexanoyl-[acyl-carrier protein]. (3R)-3-Hydroxyhexanoyl-[acyl-carrier protein] + NADP+ <=> 3-Oxohexanoyl-[acp] + NADPH + H+ (R04953, EC 1.1.1.100). Catalysed by 3-oxoacyl-[acyl-carrier protein] reductase: THITH_04725, THITH_08745.
7) (3R)-3-Hydroxyhexanoyl-[acyl-carrier protein] <=> trans-Hex-2-enoyl-[acp]. (3R)-3-Hydroxyhexanoyl-[acyl-carrier protein] <=> trans-Hex-2-enoyl-[acp] + H2O (R04954, EC 4.2.1.59). Catalysed by 3-hydroxyacyl-[acyl-carrier protein] dehydratase / trans-2-decenoyl-[acyl-carrier protein] isomerase: THITH_04415; 3-hydroxyacyl-[acyl-carrier-protein] dehydratase: THITH_10405.
8) trans-Hex-2-enoyl-[acp] <=> Hexanoyl-[acp]. Hexanoyl-[acp] + NAD+ <=> trans-Hex-2-enoyl-[acp] + NADH + H+ (R04955, EC 1.3.1.9). Catalysed by enoyl-[acyl-carrier protein] reductase I: THITH_07750, THITH_13205. Alternatively: Hexanoyl-[acp] + NADP+ <=> trans-Hex-2-enoyl-[acp] + NADPH + H+ (R04956, EC 1.3.1.10). Catalysed by enoyl-[acyl-carrier protein] reductase I: THITH_07750, THITH_13205.
9) Hexanoyl-[acp] + Malonyl-[acyl-carrier protein] => 3-Oxooctanoyl-[acp]. Hexanoyl-[acp] + Malonyl-[acyl-carrier protein] <=> 3-Oxooctanoyl-[acp] + CO2 + Acyl-carrier protein (R04957, EC 2.3.1.179). Catalysed by 3-oxoacyl-[acyl-carrier-protein] synthase II: THITH_08735.
10) 3-Oxooctanoyl-[acp] <=> (3R)-3-Hydroxyoctanoyl-[acyl-carrier protein]. (3R)-3-Hydroxyoctanoyl-[acyl-carrier protein] + NADP+ <=> 3-Oxooctanoyl-[acp] + NADPH + H+ (R04536, EC 1.1.1.100). Catalysed by 3-oxoacyl-[acyl-carrier protein] reductase: THITH_04725, THITH_08745.
11) (3R)-3-Hydroxyoctanoyl-[acyl-carrier protein] <=> trans-Oct-2-enoyl-[acp]. (3R)-3-Hydroxyoctanoyl-[acyl-carrier protein] <=> trans-Oct-2-enoyl-[acp] + H2O (R04537, EC 4.2.1.59). Catalysed by 3-hydroxyacyl-[acyl-carrier protein] dehydratase / trans-2-decenoyl-[acyl-carrier protein] isomerase: THITH_04415; 3-hydroxyacyl-[acyl-carrier-protein] dehydratase: THITH_10405.
12) trans-Oct-2-enoyl-[acp] <=> Octanoyl-[acp]. Octanoyl-[acp] + NAD+ <=> trans-Oct-2-enoyl-[acp] + NADH + H+ (R04958, EC 1.3.1.9). Catalysed by enoyl-[acyl-carrier protein] reductase I: THITH_07750, THITH_13205. Alternatively: Octanoyl-[acp] + NADP+ <=> trans-Oct-2-enoyl-[acp] + NADPH + H+ (R04959, EC 1.3.1.10). Catalysed by enoyl-[acyl-carrier protein] reductase I: THITH_07750, THITH_13205.
13) Octanoyl-[acp] + Malonyl-[acyl-carrier protein] => 3-Oxodecanoyl-[acp]. Octanoyl-[acp] + Malonyl-[acyl-carrier protein] <=> 3-Oxodecanoyl-[acp] + CO2 + Acyl-carrier protein (R04960, EC 2.3.1.179). Catalysed by 3-oxoacyl-[acyl-carrier-protein] synthase II: THITH_08735.
14) 3-Oxodecanoyl-[acp] <=> (3R)-3-Hydroxydecanoyl-[acyl-carrier protein]. (3R)-3-Hydroxydecanoyl-[acyl-carrier protein] + NADP+ <=> 3-Oxodecanoyl-[acp] + NADPH (R04534, EC 1.1.1.100). Catalysed by 3-oxoacyl-[acyl-carrier protein] reductase: THITH_04725, THITH_08745.
15) (3R)-3-Hydroxydecanoyl-[acyl-carrier protein] <=> trans-Dec-2-enoyl-[acp]. (3R)-3-Hydroxydecanoyl-[acyl-carrier protein] <=> trans-Dec-2-enoyl-[acp] + H2O (R04535, EC 4.2.1.59). Catalysed by 3-hydroxyacyl-[acyl-carrier protein] dehydratase / trans-2-decenoyl-[acyl-carrier protein] isomerase: THITH_04415; 3-hydroxyacyl-[acyl-carrier-protein] dehydratase: THITH_10405.
16) trans-Dec-2-enoyl-[acp] <=> Decanoyl-[acp]. Decanoyl-[acp] + NAD+ <=> trans-Dec-2-enoyl-[acp] + NADH + H+ (R04961, EC 1.3.1.9). Catalysed by enoyl-[acyl-carrier protein] reductase I: THITH_07750, THITH_13205. Alternatively: Decanoyl-[acp] + NADP+ <=> trans-Dec-2-enoyl-[acp] + NADPH + H+ (R04962, EC 1.3.1.10). Catalysed by enoyl-[acyl-carrier protein] reductase I: THITH_07750, THITH_13205.
17) Decanoyl-[acp] + Malonyl-[acyl-carrier protein] => 3-Oxododecanoyl-[acp]. Decanoyl-[acp] + Malonyl-[acyl-carrier protein] <=> 3-Oxododecanoyl-[acp] + CO2 + Acyl-carrier protein (R04963, EC 2.3.1.179). Catalysed by 3-oxoacyl-[acyl-carrier-protein] synthase II: THITH_08735.
18) 3-Oxododecanoyl-[acp] <=> (3R)-3-Hydroxydodecanoyl-[acyl-carrier protein]. (3R)-3-Hydroxydodecanoyl-[acyl-carrier protein] + NADP+ <=> 3-Oxododecanoyl-[acp] + NADPH + H+ (R04964, EC 1.1.1.100). Catalysed by 3-oxoacyl-[acyl-carrier protein] reductase: THITH_04725, THITH_08745.
19) (3R)-3-Hydroxydodecanoyl-[acyl-carrier protein] <=> trans-Dodec-2-enoyl-[acp]. (3R)-3-Hydroxydodecanoyl-[acyl-carrier protein] <=> trans-Dodec-2-enoyl-[acp] + H2O (R04965, EC 4.2.1.59). Catalysed by 3-hydroxyacyl-[acyl-carrier protein] dehydratase / trans-2-decenoyl-[acyl-carrier protein] isomerase: THITH_04415; 3-hydroxyacyl-[acyl-carrier-protein] dehydratase: THITH_10405.
20) trans-Dodec-2-enoyl-[acp] <=> Dodecanoyl-[acyl-carrier protein]. Dodecanoyl-[acyl-carrier protein] + NAD+ <=> trans-Dodec-2-enoyl-[acp] + NADH + H+ (R04724, EC 1.3.1.9). Catalysed by enoyl-[acyl-carrier protein] reductase I: THITH_07750, THITH_13205. Alternatively: Dodecanoyl-[acyl-carrier protein] + NADP+ <=> trans-Dodec-2-enoyl-[acp] + NADPH + H+ (R04725, EC 1.3.1.10). Catalysed by enoyl-[acyl-carrier protein] reductase I: THITH_07750, THITH_13205.
21) Dodecanoyl-[acyl-carrier protein] + Malonyl-[acyl-carrier protein] => 3-Oxotetradecanoyl-[acp]. Dodecanoyl-[acyl-carrier protein] + Malonyl-[acyl-carrier protein] <=> 3-Oxotetradecanoyl-[acp] + CO2 + Acyl-carrier protein (R04726, EC 2.3.1.179). Catalysed by 3-oxoacyl-[acyl-carrier-protein] synthase II: THITH_08735.
22) 3-Oxotetradecanoyl-[acp] <=> (3R)-3-Hydroxytetradecanoyl-[acyl-carrier protein]. (3R)-3-Hydroxytetradecanoyl-[acyl-carrier protein] + NADP+ <=> 3-Oxotetradecanoyl-[acp] + NADPH + H+ (R04566, EC 1.1.1.100). Catalysed by 3-oxoacyl-[acyl-carrier protein] reductase: THITH_04725, THITH_08745.
23) (3R)-3-Hydroxytetradecanoyl-[acyl-carrier protein] <=> trans-Tetradec-2-enoyl-[acp]. (3R)-3-Hydroxytetradecanoyl-[acyl-carrier protein] <=> trans-Tetradec-2-enoyl-[acp] + H2O (R04568, EC 4.2.1.59). Catalysed by 3-hydroxyacyl-[acyl-carrier protein] dehydratase / trans-2-decenoyl-[acyl-carrier protein] isomerase: THITH_04415; 3-hydroxyacyl-[acyl-carrier-protein] dehydratase: THITH_10405.
24) trans-Tetradec-2-enoyl-[acp] <=> Tetradecanoyl-[acp]. Tetradecanoyl-[acp] + NAD+ <=> trans-Tetradec-2-enoyl-[acp] + NADH + H+ (R04966, EC 1.3.1.9). Catalysed by enoyl-[acyl-carrier protein] reductase I: THITH_07750, THITH_13205. Alternatively: Tetradecanoyl-[acp] + NADP+ <=> trans-Tetradec-2-enoyl-[acp] + NADPH + H+ (R04967, EC 1.3.1.10). Catalysed by enoyl-[acyl-carrier protein] reductase I: THITH_07750, THITH_13205.
25) Tetradecanoyl-[acp] + Malonyl-[acyl-carrier protein] => 3-Oxohexadecanoyl-[acp]. Tetradecanoyl-[acp] + Malonyl-[acyl-carrier protein] <=> 3-Oxohexadecanoyl-[acp] + CO2 + Acyl-carrier protein (R04968, EC 2.3.1.179). Catalysed by 3-oxoacyl-[acyl-carrier-protein] synthase II: THITH_08735.
26) 3-Oxohexadecanoyl-[acp] <=> (3R)-3-Hydroxypalmitoyl-[acyl-carrier protein]. (3R)-3-Hydroxypalmitoyl-[acyl-carrier protein] + NADP+ <=> 3-Oxohexadecanoyl-[acp] + NADPH + H+ (R04543, EC 1.1.1.100). Catalysed by 3-oxoacyl-[acyl-carrier protein] reductase: THITH_04725, THITH_08745.
27) (3R)-3-Hydroxypalmitoyl-[acyl-carrier protein] <=> trans-Hexadec-2-enoyl-[acp]. (3R)-3-Hydroxypalmitoyl-[acyl-carrier protein] <=> trans-Hexadec-2-enoyl-[acp] + H2O (R04544, EC 4.2.1.59). Catalysed by 3-hydroxyacyl-[acyl-carrier protein] dehydratase / trans-2-decenoyl-[acyl-carrier protein] isomerase: THITH_04415; 3-hydroxyacyl-[acyl-carrier-protein] dehydratase: THITH_10405.
28) trans-Hexadec-2-enoyl-[acp] <=> Hexadecanoyl-[acp]. Hexadecanoyl-[acp] + NAD+ <=> trans-Hexadec-2-enoyl-[acp] + NADH + H+ (R04969, EC 1.3.1.9). Catalysed by enoyl-[acyl-carrier protein] reductase I: THITH_07750, THITH_13205. Alternatively: Hexadecanoyl-[acp] + NADP+ <=> trans-Hexadec-2-enoyl-[acp] + NADPH + H+ (R04970, EC 1.3.1.10). Catalysed by enoyl-[acyl-carrier protein] reductase I: THITH_07750, THITH_13205.

[Fatty acid biosynthesis, initiation (module M00082, complete in this genome)]
1) Acetyl-CoA <=> Malonyl-CoA. ATP + Acetyl-CoA + HCO3- <=> ADP + Orthophosphate + Malonyl-CoA (R00742, EC 6.4.1.2). Catalysed by acetyl-CoA carboxylase, biotin carboxylase subunit: THITH_15325; acetyl-CoA carboxylase carboxyl transferase subunit alpha: THITH_07065; acetyl-CoA carboxylase carboxyl transferase subunit beta: THITH_10750; acetyl-CoA carboxylase biotin carboxyl carrier protein: THITH_15320.
2) Malonyl-CoA => Malonyl-[acyl-carrier protein]. Malonyl-CoA + Acyl-carrier protein <=> CoA + Malonyl-[acyl-carrier protein] (R01626, EC 2.3.1.39). Catalysed by [acyl-carrier-protein] S-malonyltransferase: THITH_08750.
3) From the substrate of step 1: Acetyl-CoA => Acetyl-[acyl-carrier protein]. Reaction R01624. No gene is listed for this step.
4) Acetyl-[acyl-carrier protein] + Malonyl-[acyl-carrier protein] => Acetoacetyl-[acp]. Reaction R04355 (THITH_08735), as in step 1 of module M00083.
- Alternative to steps 3-4: Acetyl-CoA + Malonyl-[acyl-carrier protein] => Acetoacetyl-[acp]. Acetyl-CoA + Malonyl-[acyl-carrier protein] <=> Acetoacetyl-[acp] + CoA + CO2 (R10707, EC 2.3.1.180). Catalysed by 3-oxoacyl-[acyl-carrier-protein] synthase III: THITH_07685.

[Further reactions]
- Hexadecanoic acid => Palmitoyl-CoA. ATP + Hexadecanoic acid + CoA <=> AMP + Palmitoyl-CoA + Diphosphate (R01280, EC 6.2.1.3). Catalysed by long-chain-fatty-acid---CoA ligase: THITH_04295, THITH_07005, THITH_11290, THITH_11880.
- Acyl-[acyl-carrier protein] + Malonyl-[acyl-carrier protein] => 3-Oxoacyl-[acyl-carrier protein]. Acyl-[acyl-carrier protein] + Malonyl-[acyl-carrier protein] <=> 3-Oxoacyl-[acyl-carrier protein] + CO2 + Acyl-carrier protein (R02768, EC 2.3.1.179). Catalysed by 3-oxoacyl-[acyl-carrier-protein] synthase II: THITH_08735.
- 3-Oxoacyl-[acyl-carrier protein] <=> (3R)-3-Hydroxyacyl-[acyl-carrier protein]. (3R)-3-Hydroxyacyl-[acyl-carrier protein] + NADP+ <=> 3-Oxoacyl-[acyl-carrier protein] + NADPH + H+ (R02767, EC 1.1.1.100). Catalysed by 3-oxoacyl-[acyl-carrier protein] reductase: THITH_04725, THITH_08745.
- (3R)-3-Hydroxyacyl-[acyl-carrier protein] <=> trans-2,3-Dehydroacyl-[acyl-carrier protein]. (3R)-3-Hydroxyacyl-[acyl-carrier protein] <=> trans-2,3-Dehydroacyl-[acyl-carrier protein] + H2O (R10208, EC 4.2.1.59). Catalysed by 3-hydroxyacyl-[acyl-carrier protein] dehydratase / trans-2-decenoyl-[acyl-carrier protein] isomerase: THITH_04415; 3-hydroxyacyl-[acyl-carrier-protein] dehydratase: THITH_10405.
- trans-2,3-Dehydroacyl-[acyl-carrier protein] <=> Acyl-[acyl-carrier protein]. Acyl-[acyl-carrier protein] + NAD+ <=> trans-2,3-Dehydroacyl-[acyl-carrier protein] + NADH + H+ (R01403, EC 1.3.1.9). Catalysed by enoyl-[acyl-carrier protein] reductase I: THITH_07750, THITH_13205.
- trans-2,3-Dehydroacyl-[acyl-carrier protein] <=> Acyl-[acyl-carrier protein]. Acyl-[acyl-carrier protein] + NADP+ <=> trans-2,3-Dehydroacyl-[acyl-carrier protein] + NADPH + H+ (R01404, EC 1.3.1.10). Catalysed by enoyl-[acyl-carrier protein] reductase I: THITH_07750, THITH_13205.
- Hexadecanoyl-[acp] + Malonyl-[acyl-carrier protein] => 3-Oxostearoyl-[acp]. Hexadecanoyl-[acp] + Malonyl-[acyl-carrier protein] <=> 3-Oxostearoyl-[acp] + Acyl-carrier protein + CO2 (R07762, EC 2.3.1.179). Catalysed by 3-oxoacyl-[acyl-carrier-protein] synthase II: THITH_08735.
- 3-Oxostearoyl-[acp] <=> (3R)-3-Hydroxyoctadecanoyl-[acyl-carrier protein]. 3-Oxostearoyl-[acp] + NADPH + H+ <=> (3R)-3-Hydroxyoctadecanoyl-[acyl-carrier protein] + NADP+ (R07763, EC 1.1.1.100). Catalysed by 3-oxoacyl-[acyl-carrier protein] reductase: THITH_04725, THITH_08745.
- (3R)-3-Hydroxyoctadecanoyl-[acyl-carrier protein] <=> (2E)-Octadecenoyl-[acp]. (3R)-3-Hydroxyoctadecanoyl-[acyl-carrier protein] <=> (2E)-Octadecenoyl-[acp] + H2O (R07764, EC 2.3.1.-, 4.2.1.-). Catalysed by 3-hydroxyacyl-[acyl-carrier-protein] dehydratase: THITH_10405.
- (2E)-Octadecenoyl-[acp] <=> Octadecanoyl-[acyl-carrier protein]. (2E)-Octadecenoyl-[acp] + NADH + H+ <=> Octadecanoyl-[acyl-carrier protein] + NAD+ (R07765, EC 1.3.1.9). Catalysed by enoyl-[acyl-carrier protein] reductase I: THITH_07750, THITH_13205.
- trans-Dec-2-enoyl-[acp] <=> cis-Dec-3-enoyl-[acp] (R07639, EC 5.3.3.14). Catalysed by 3-hydroxyacyl-[acyl-carrier protein] dehydratase / trans-2-decenoyl-[acyl-carrier protein] isomerase: THITH_04415.
- Long-chain fatty acid => Long-chain acyl-CoA. ATP + Long-chain fatty acid + CoA <=> AMP + Diphosphate + Long-chain acyl-CoA (R00390, EC 6.2.1.3). Catalysed by long-chain-fatty-acid---CoA ligase: THITH_04295, THITH_07005, THITH_11290, THITH_11880.

[Other genes on the map]
- acpP (THITH_08740): acyl carrier protein [K02078]

[Modules complete in this genome]
- beta-Oxidation, acyl-CoA synthesis (M00086)
- Fatty acid biosynthesis, initiation (M00082)
- Fatty acid biosynthesis, elongation (M00083)
